LPS lipid A biosynthesis in Corynebacterium renale

Class: Bacterial outer membrane biogenesis. Proteins placed by automatic annotation (unreviewed entries).

Member: UDP-N-acetylglucosamine diphosphorylase (EC 2.7.7.23); glucosamine-1-phosphate N-acetyltransferase (EC 2.3.1.157). Genes: glmU (ATK06_2183, A0A2A9DT10)
  N-acetyl-alpha-D-glucosamine 1-phosphate + UTP + H(+) = UDP-N-acetyl-alpha-D-glucosamine + diphosphate [RHEA:13509]
  alpha-D-glucosamine 1-phosphate + acetyl-CoA = N-acetyl-alpha-D-glucosamine 1-phosphate + CoA + H(+) [RHEA:13725]
